Organism: Microvirga ossetica V53m, genome GCF_002741015.1 (Alphaproteobacteria); 5 of 8 orthologous groups of one pathway present.

- UbiE, Ubiquinone/menaquinone biosynthesis C-methylase UbiE/MenG (COG2226): BB934_RS00740 (WP_237050131.1, 262 aa), BB934_RS05255 (WP_099508689.1, 316 aa), BB934_RS06555 (WP_099508913.1, 260 aa), BB934_RS07915 (WP_099509143.1, 269 aa), BB934_RS08720 (WP_157934098.1, 218 aa), BB934_RS10115 (WP_099509513.1, 262 aa), BB934_RS11575 (WP_099512766.1, 249 aa), BB934_RS13635 (WP_099510118.1, 267 aa), BB934_RS14635 (WP_237050329.1, 203 aa), BB934_RS14930 (WP_099510332.1, 292 aa), BB934_RS15025 (WP_099510349.1, 250 aa), BB934_RS18025 (WP_099512991.1, 213 aa), BB934_RS18815 (WP_099511000.1, 238 aa), BB934_RS19195 (WP_099513036.1, 337 aa), BB934_RS21620 (WP_099511471.1, 235 aa), BB934_RS21915 (WP_099511511.1, 219 aa), BB934_RS23845 (WP_099511914.1, 269 aa), BB934_RS32005 (WP_157934448.1, 279 aa), BB934_RS39945 (WP_173909563.1, 270 aa), BB934_RS41190 (WP_175608903.1, 270 aa)
- CypX, Cytochrome P450 (COG2124; EC 1.14.14.46): BB934_RS19490 (WP_099511112.1, 471 aa), BB934_RS33750 (WP_237050436.1, 455 aa)
- BioF, 7-keto-8-aminopelargonate synthetase (COG0156; EC 2.3.1.47): BB934_RS07235 (WP_099509032.1, 408 aa), BB934_RS22450 (WP_237050054.1, 481 aa)
- BioA, Adenosylmethionine-8-amino-7-oxononanoate aminotransferase (COG0161; EC 2.6.1.62): BB934_RS06820 (WP_099508960.1, 449 aa), BB934_RS24855 (WP_099512073.1, 463 aa), BB934_RS42825 (WP_099515610.1, 461 aa)
- BirA2, Biotin-protein ligase (COG0340; EC 6.3.4.15): BB934_RS27395 (WP_099512494.1, 274 aa)
Not found in this genome: BioW (COG1424), BioD (COG0132), BioB (COG0502)

Pathway or system: Biotin biosynthesis.
